Organism: Arabidopsis thaliana
Source: MapMan bin assignment (PLAZA 5.0)

Genes assigned to this bin (3):
- AT2G25450 (2-oxoglutarate (2OG) and Fe(II)-dependent oxygenase superfamily protein)
- AT2G30830 (2-oxoglutarate (2OG) and Fe(II)-dependent oxygenase superfamily protein)
- AT2G30840 (2-oxoglutarate (2OG) and Fe(II)-dependent oxygenase superfamily protein)

MapMan bin: Clade-specific metabolism > Brassicaceae > glucosinolate biosynthesis > secondary modifications > but-3-enyl hydroxylase
Identifier: 30.1.1.10.3
Parent bin: Clade-specific metabolism > Brassicaceae > glucosinolate biosynthesis > secondary modifications
